Pathophysiological roles of DUX4 in FSHD1
Bos taurus pathway, WikiPathways WP5342
This pathway was inferred from Homo sapiens pathway WP5342.gpml (WP5342_r139906) with a 88.0% conversion rate.
Classified as: regulatory pathway; facioscapulohumeral muscular dystrophy; disease pathway

The transcription factor DUX4 is normally expressed during the 4-cell stage, activating various pathways leading to cleavage. This pathway shows how the abberrant expression of DUX4 in post-embryonic stages leads to several disturbations in skeletal muscle fibers, leading to adverse outcomes such as inflammation, apoptosis, and other processes contributing to facioscapulohumeral muscular dystrophy (FSHD). Low D4Z4 subunit methylation, which is caused either by low amount of D4Z4 subunits combined with a permissive 4q haplotype, or a mutation in genes involved with D4Z4 methylation, results in the expression of DUX4.

Interactions:
- ADRB2 stimulates cAMP (The β2 Adrenergic Receptor stimulates Adenylyl cyclase to transfrom ATP into cAMP.; PMID 33712050)
- cAMP -| [p38 MAPK pathway] (Mechanism unknown; PMID 33712050)
- [p38 MAPK pathway] stimulates Unknown (Most likely a PKA-independent mechanism involved; PMID 33712050)
- Unknown -| DUX4 [nucleus]
- DUX4 [nucleus] -| PAX7 (LOC536229) [nucleus]
- DUX4 [nucleus] stimulates RET [nucleus]
- DUX4 [nucleus] -| MYF5 [nucleus]
- DUX4 [nucleus] -| (MYOD1, MYOG)
- DUX4 [nucleus] stimulates [Wnt signaling] [nucleus]
- DUX4 [nucleus] is linked to [Wnt signaling] [nucleus]
- DUX4 [nucleus] stimulates (FBXO32, TRIM63)
- DUX4 [nucleus] stimulates MYC [nucleus]
- DUX4 [nucleus] stimulates [TNF-A pathway] [nucleus]
- DUX4 [nucleus] stimulates dsRNA accumulation [nucleus]
- DUX4 [nucleus] stimulates [JNK pathway] [nucleus] (this step stimulates [BMP pathway] [nucleus])
- DUX4 [nucleus] -| UPF1 [nucleus]
- DUX4 [nucleus] -| PPARGC1A [nucleus] (PMID 31979100)
- PAX7 (LOC536229) [nucleus] stimulates Myogenesis [nucleus]
- PAX7 (LOC536229) [nucleus] -| DUX4 [nucleus]
- RET [nucleus] stimulates Myogenesis [nucleus]
- MYF5 [nucleus] stimulates Myogenesis [nucleus]
- (MYOD1, MYOG) stimulates Myogenesis [nucleus]
- [Wnt signaling] [nucleus] stimulates MYC [nucleus]
- MYC [nucleus] stimulates Apoptosis [nucleus]
- (FBXO32, TRIM63) -| MYOD1 [nucleus] (PMID 22053214)
- (FBXO32, TRIM63) stimulates Protein degradation [nucleus]
- [TNF-A pathway] [nucleus] => Oxidative stress [nucleus]
- Oxidative stress [nucleus] stimulates [P53 pathway] [nucleus]
- Oxidative stress [nucleus] stimulates Apoptosis [nucleus]
- [P53 pathway] [nucleus] stimulates Apoptosis [nucleus]
- dsRNA accumulation [nucleus] -| NMD [nucleus]
- dsRNA accumulation [nucleus] stimulates Apoptosis [nucleus]
- NMD [nucleus] -| DUX4 [nucleus] (NMD targets the DUX4 transcript; PMID 31979100)
- [JNK pathway] [nucleus] stimulates Oxidative stress [nucleus]
- UPF1 [nucleus] stimulates NMD [nucleus]
- PPARGC1A [nucleus] -| Oxidative stress [nucleus]
- PPARGC1A [nucleus] stimulates VEGFA [nucleus] (Mechanism independent of HIF pathway; PMID 18288196)
- VEGFA [nucleus] stimulates Angiogenesis [nucleus] (PMID 18288196)
- Permissive 4q haplotype <10 D4Z4 subunits -| D4Z4 methylation [nucleus] (Few D4Z4 repeats lead to chromatin relaxation and missing methylation, which leads to transcription; however, there is evidence against clear cutoff at 10 D4Z4 repeats; PMID 31979100, 22053214)
- DNA [nucleus] drives transcription or translation of DUX4 [nucleus]
- H3.X [nucleus] stimulates DUX4 [nucleus]
- H3.Y [nucleus] stimulates DUX4 [nucleus]
- E2 binds ESR2
- ESR2 -| DUX4 [nucleus] (Estrogen Receptor-β inhibits DUX4 activity by transporting it to the cytoplasm.; PMID 33712050)
- EP300 [nucleus] stimulates DUX4 [nucleus]
- [BMP pathway] [nucleus] stimulates CDKN1A [nucleus]
- CDKN1A [nucleus] stimulates [P53 pathway] [nucleus]

Genes and proteins (16): MYOD1, PPARGC1A, LOC536229, ADRB2, MYC, DUX4, CDKN1A, EP300, MYOG, ESR2, FBXO32, TRIM63, UPF1, RET, VEGFA, MYF5

Metabolites: cAMP, E2

Linked pathways: p38 MAPK pathway; BMP pathway; Wnt signaling; P53 pathway; TNF-A pathway; JNK pathway
Diagram labels: Cell; Legend; Nucleus; Protein; Pathways; Cellular process; Stimulation; Transcription; Inhibition
Literature for components:
- PAX7 (LOC536229): PMID 28935672
- H3.Y: PMID 31722199
- [Wnt signaling]: PMID 25551153, 23821646
- CDKN1A: PMID 24589735
- EP300: PMID 31189728
- [TNF-A pathway]: PMID 25551153
- ESR2: PMID 28263188, 29655530
- UPF1: PMID 22622014, 26138914
- H3.X: PMID 31722199
References:
- Bosnakovski, D. et al. (2018) Low level DUX4 expression disrupts myogenesis through deregulation of myogenic gene expression. Sci Rep.
- Mul K et al. (2018) Lifetime endogenous estrogen exposure and disease severity in female patients with facioscapulohumeral muscular dystrophy. Neuromuscul Disord. PMID 29655530
- Resnick, R et al. (2019) DUX4-Induced Histone Variants H3.X and H3.Y Mark DUX4 Target Genes for Expression https://pubmed.ncbi.nlm.nih.gov/31722199/. PMID 31722199
- Teresa Schätzl et al. (2021) Facioscapulohumeral muscular dystrophy: genetics, gene activation and downstream signalling with regard to recent therapeutic approaches: an update . PMID 33712050
- Bosnakovski, D. et al. (2018) Low level DUX4 expression disrupts myogenesis through deregulation of myogenic gene expression Nature.
- Imamachi N et al. (2012) Up-frameshift protein 1 (UPF1): multitalented entertainer in RNA decay. Drug Discov Ther. PMID 22622014
- Shadle, S.C. et al. (2017) DUX4-induced dsRNA and MYC mRNA stabilization activate apoptotic pathways in human cell models of facioscapulohumeral dystrophy PLOS Genetics.
- Block GJ et al. (2013) Wnt/β-catenin signaling suppresses DUX4 expression and prevents apoptosis of FSHD muscle cells. Hum Mol Genet. PMID 23821646
- Lagirand-Cantaloube J et al. (2009) Inhibition of atrogin-1/MAFbx mediated MyoD proteolysis prevents skeletal muscle atrophy in vivo. PLoS One. PMID 19319192
- Vanderplanck C et al. (2011) The FSHD atrophic myotube phenotype is caused by DUX4 expression. PLoS One. PMID 22053214
- Fiorini F et al. (2015) Human Upf1 is a highly processive RNA helicase and translocase with RNP remodelling activities. Nat Commun. PMID 26138914
- Bosnakovski D et al. (2017) The DUX4 homeodomains mediate inhibition of myogenesis and are functionally exchangeable with the Pax7 homeodomain. J Cell Sci. PMID 28935672
- Shadle, S.C. et al. (2017) DUX4-induced dsRNA and MYC mRNA stabilization activate apoptotic pathways in human cell models of facioscapulohumeral dystrophy Plos Genetics.
- Zoltan Arany et al. (2008) HIF-independent regulation of VEGF and angiogenesis by the transcriptional coactivator PGC-1alpha . PMID 18288196
- Teveroni E et al. (2017) Estrogens enhance myoblast differentiation in facioscapulohumeral muscular dystrophy by antagonizing DUX4 activity. J Clin Invest. PMID 28263188
- Xu, H. et al. (2014) Dux4 induces cell cycle arrest at G1 phase through upregulation of p21 expression https://doi.org/10.1016/j.bbrc.2014.02.105. PMID 24589735
- Oliva, J. et al. (2019) Clinically Advanced p38 Inhibitors Suppress DUX4 Expression in Cellular and Animal Models of Facioscapulohumeral Muscular Dystrophy 10.1124/jpet.119.259663. PMID 31189728
- Knopp P et al. (2016) DUX4 induces a transcriptome more characteristic of a less-differentiated cell state and inhibits myogenesis. J Cell Sci. PMID 27744317
- Kenji Rowel Q. Lim et al. (2020) DUX4 Signalling in the Pathogenesis of Facioscapulohumeral Muscular Dystrophy . PMID 31979100
- Banerji CR et al. (2015) β-Catenin is central to DUX4-driven network rewiring in facioscapulohumeral muscular dystrophy. J R Soc Interface. PMID 25551153